UDP-N-acetyl-alpha-D-glucosamine biosynthesis in Halalkalibacter nanhaiisediminis

Class: Nucleotide-sugar biosynthesis. Proteins placed by automatic annotation (unreviewed entries).

Sub-pathway: UDP-N-acetyl-alpha-D-glucosamine from N-acetyl-alpha-D-glucosamine 1-phosphate
Step 1 of 1: UDP-N-acetylglucosamine diphosphorylase (EC 2.7.7.23); glucosamine-1-phosphate N-acetyltransferase (EC 2.3.1.157). Genes: glmU (IQ10_03495, A0A562QAN5)
  N-acetyl-alpha-D-glucosamine 1-phosphate + UTP + H(+) = UDP-N-acetyl-alpha-D-glucosamine + diphosphate [RHEA:13509]
  alpha-D-glucosamine 1-phosphate + acetyl-CoA = N-acetyl-alpha-D-glucosamine 1-phosphate + CoA + H(+) [RHEA:13725]
